# Photosynthesis > calvin cycle > transketolase

Organism: Oryza alta
Source: MapMan bin assignment (PLAZA 5.0)

Genes assigned to this bin (4):
GWHGAZTO028510, GWHGAZTO036788, GWHGAZTO078254, GWHGAZTO085691

Identifier: 1.2.7
Parent bin: Photosynthesis > calvin cycle
